# Vitamin B6 metabolism - Manis javanica (Malayan pangolin)
KEGG pathway mjv00750
Organism: Manis javanica (Malayan pangolin) (Eukaryotes > Animals > Mammals > Pholidota)
The steps and any description are KEGG's general ones. This genome's genes are matched to them by orthology.
Class: Metabolism > Metabolism of cofactors and vitamins

## Reactions
2-Oxo-3-hydroxy-4-phosphobutanoate <=> O-Phospho-4-hydroxy-L-threonine. O-Phospho-4-hydroxy-L-threonine + 2-Oxoglutarate <=> 2-Oxo-3-hydroxy-4-phosphobutanoate + L-Glutamate (R05085, EC 2.6.1.52). Catalysed by phosphoserine aminotransferase: PSAT1 (108395658).
Pyridoxine phosphate => Pyridoxal phosphate. Pyridoxine phosphate + Oxygen <=> Hydrogen peroxide + Pyridoxal phosphate (R00278, EC 1.4.3.5). Catalysed by pyridoxamine 5'-phosphate oxidase: PNPO (108396606).
Pyridoxal => Pyridoxal phosphate. ATP + Pyridoxal <=> ADP + Pyridoxal phosphate (R00174, EC 2.7.1.35). Catalysed by pyridoxine kinase: PDXK (108403062).
Pyridoxal phosphate => Pyridoxal. Pyridoxal phosphate + H2O <=> Pyridoxal + Orthophosphate (R00173, EC 3.1.3.74). Catalysed by pyridoxal phosphatase: PDXP (108392676); pyridoxal phosphate phosphatase PHOSPHO2: PHOSPHO2 (108409447).
Pyridoxal => 4-Pyridoxate. Pyridoxal + Oxygen + H2O <=> 4-Pyridoxate + Hydrogen peroxide (R01709, EC 1.2.3.1). Catalysed by aldehyde oxidase: AOX1 (108391579), 108391580, 108391581.
Pyridoxine <=> Pyridoxal. Pyridoxine + Oxygen <=> Pyridoxal + Hydrogen peroxide (R01711, EC 1.4.3.5). Catalysed by pyridoxamine 5'-phosphate oxidase: PNPO.
Pyridoxine => Pyridoxine phosphate. ATP + Pyridoxine <=> ADP + Pyridoxine phosphate (R01909, EC 2.7.1.35). Catalysed by pyridoxine kinase: PDXK.
Pyridoxine phosphate => Pyridoxine. Pyridoxine + Orthophosphate <=> Pyridoxine phosphate + H2O (R01911, EC 3.1.3.74). Catalysed by pyridoxal phosphatase: PDXP; pyridoxal phosphate phosphatase PHOSPHO2: PHOSPHO2.
Pyridoxamine phosphate => Pyridoxal phosphate. Pyridoxamine phosphate + H2O + Oxygen <=> Pyridoxal phosphate + Ammonia + Hydrogen peroxide (R00277, EC 1.4.3.5). Catalysed by pyridoxamine 5'-phosphate oxidase: PNPO.
Pyridoxamine <=> Pyridoxal. Pyridoxamine + H2O + Oxygen <=> Pyridoxal + Ammonia + Hydrogen peroxide (R01710, EC 1.4.3.5). Catalysed by pyridoxamine 5'-phosphate oxidase: PNPO.
Pyridoxamine => Pyridoxamine phosphate. ATP + Pyridoxamine <=> ADP + Pyridoxamine phosphate (R02493, EC 2.7.1.35). Catalysed by pyridoxine kinase: PDXK.
Pyridoxamine phosphate => Pyridoxamine. Pyridoxamine + Orthophosphate <=> Pyridoxamine phosphate + H2O (R02494, EC 3.1.3.74). Catalysed by pyridoxal phosphatase: PDXP; pyridoxal phosphate phosphatase PHOSPHO2: PHOSPHO2.
